# ABC transporters - Chryseobacterium arthrosphaerae
KEGG pathway carh02010
Organism: Chryseobacterium arthrosphaerae (Prokaryotes > Bacteria > Bacteroidota > Chryseobacterium)
Genes are placed on KEGG's reference pathway by orthology. The organism may not use every step.
Class: Environmental Information Processing > Membrane transport

[Interactions and regulation (reference wiring, genes placed by orthology)]
* Lipopolysaccharide is linked to the complex of EGY05_23670 [wzt] + EGY05_23675 [wzm] (relation type not given).
* Lipoprotein is linked to the complex of EGY05_07510 [lolD] + EGY05_01315 [lolC_E_F]/EGY05_15465 [lolC_E_F] (relation type not given).
* Lipopolysaccharide is linked to the complex of lptB + EGY05_23235 [lptG] + EGY05_07920 [lptF] (relation type not given).
* Betaine/Choline/L-Proline is linked to the complex of EGY05_02680 [proV] + EGY05_02675 [proW] + EGY05_02670 [proX] (relation type not given).
* D-Methionine is linked to the complex of EGY05_14305 [metN] + metI + EGY05_14315 [metQ] (relation type not given).
* Phospholipid is linked to the complex of EGY05_20590 [mlaF] + EGY05_20585 [mlaE] + EGY05_20500 [mlaD] (relation type not given).

[Genes]
* EGY05_02670: glycine betaine ABC transporter substrate-binding protein [K02002]
* EGY05_02675: proline/glycine betaine ABC transporter permease [K02001]
* EGY05_02680: glycine betaine/L-proline ABC transporter ATP-binding protein [K02000; EC 7.6.2.9]
* EGY05_20500: MCE family protein [K02067]
* EGY05_20585: ABC transporter permease [K02066]
* EGY05_20590: ATP-binding cassette domain-containing protein [K02065]
* EGY05_14315: MetQ/NlpA family lipoprotein [K02073]
* metI (EGY05_14310): D-methionine ABC transporter permease MetI [K02072]
* EGY05_14305: ATP-binding cassette domain-containing protein [K02071]
* EGY05_23675: ABC transporter permease [K09690]
* EGY05_23670: ATP-binding cassette domain-containing protein [K09691; EC 7.5.2.14]
* EGY05_03140: hypothetical protein [K20461]
* EGY05_03145: ATP-binding cassette domain-containing protein [K20459]
* EGY05_01315: ABC transporter permease [K09808]
* EGY05_15465: ABC transporter permease [K09808]
* EGY05_07510: ABC transporter ATP-binding protein [K09810; EC 7.6.2.-]
* EGY05_07920: YjgP/YjgQ family permease [K07091]
* EGY05_23235: YjgP/YjgQ family permease [K11720]
* lptB (EGY05_16245): LPS export ABC transporter ATP-binding protein [K06861; EC 7.5.2.5]
* EGY05_04730: FtsX-like permease family protein [K09811]
* EGY05_19430: ATP-binding cassette domain-containing protein [K09812]
* EGY05_23285: ABC transporter ATP-binding protein [K11085; EC 7.5.2.6]
* EGY05_19250: ABC transporter ATP-binding protein [K18889]
* EGY05_18595: ABC transporter ATP-binding protein [K18890]
